Organism: Helicobacter mustelae 12198. Proteins placed by automatic annotation (unreviewed entries).

Sub-pathway: UDP from UMP (UMPK route)
Step 1 of 1: UMP kinase (EC 2.7.4.22). Genes: pyrH (HMU05910, D3UH80)
  UMP + ATP = UDP + ADP [RHEA:24400]

Sub-pathway: CTP from UDP
Step 2 of 2: CTP synthase (glutamine hydrolyzing) (EC 6.3.4.2). Genes: pyrG (HMU01970, D3UG38)
  UTP + L-glutamine + ATP + H2O = CTP + L-glutamate + ADP + phosphate + 2 H(+) [RHEA:26426]
  UTP + NH4(+) + ATP = CTP + ADP + phosphate + 2 H(+) [RHEA:16597]
  L-glutamine + H2O = L-glutamate + NH4(+) [RHEA:15889]

Pathway: CTP biosynthesis via de novo pathway (pyrimidine metabolism) in Helicobacter mustelae 12198.
